One subsystem of EMBL GEMs Longilinea arvoryzae KOME 1, a genome-scale metabolic model of Longilinea arvoryzae KOME 1: 79 reactions and 13 genes.
The model file names no subsystems; reactions are grouped by the subsystem or pathway that their identifiers have in BiGG, VMH, KEGG or MetaCyc, so a group may be only a fragment of its pathway.

- Dodecanoyl-ACP (n-C12:0ACP) + H+ + Phosphate → Acyl carrier protein + Dodecanoly-phosphate (n-C12:0) in the cytosol. Acyl-(acyl carrier protein):phosphate acyltransferase (C12:0), encoded by WP_075073883.1.
- Dodecanoly-phosphate (n-C12:0) + Glycerol 3-phosphate → 1-dodecanoyl-sn-glycerol 3-phosphate + H+ + Phosphate in the cytosol. Acyl-phosphate:glycerol-3-phosphate acyltransferase (C12:0), no gene assigned.
- 1-dodecanoyl-sn-glycerol 3-phosphate + Dodecanoyl-ACP (n-C12:0ACP) → Acyl carrier protein + 1,2-didodecanoyl-sn-glycerol 3-phosphate in the cytosol. 1-tetradecanoyl-sn-glycerol 3-phosphate O-acyltransferase (n-C12:0) (EC 2.3.1.51), encoded by WP_075072406.1.
- H+ + Myristoyl-ACP (n-C14:0ACP) + Phosphate → Acyl carrier protein + Tetradecanoyl-phosphate (n-C14:0) in the cytosol. Acyl-(acyl carrier protein):phosphate acyltransferase (C14:0), encoded by WP_075073883.1.
- Glycerol 3-phosphate + Tetradecanoyl-phosphate (n-C14:0) → 1-tetradecanoyl-sn-glycerol 3-phosphate + H+ + Phosphate in the cytosol. Acyl-phosphate:glycerol-3-phosphate acyltransferase (C14:0), no gene assigned.
- 1-tetradecanoyl-sn-glycerol 3-phosphate + Myristoyl-ACP (n-C14:0ACP) → Acyl carrier protein + 1,2-ditetradecanoyl-sn-glycerol 3-phosphate in the cytosol. 1-tetradecanoyl-sn-glycerol 3-phosphate O-acyltransferase (n-C14:0) (EC 2.3.1.51), encoded by WP_075072406.1.
- H+ + Phosphate + Cis-tetradec-7-enoyl-[acyl-carrier protein] (n-C14:1) → Acyl carrier protein + Tetradecanoyl-phosphate (n-C14:1) in the cytosol. Acyl-(acyl carrier protein):phosphate acyltransferase (C14:1), encoded by WP_075073883.1.
- H2O + Tetradecanoyl-phosphate (n-C14:1) → 2 H+ + Phosphate + Tetradecenoate (n-C14:1) in the cytosol. Acylphosphatase (C14:1), no gene assigned.
- 2-Acyl-sn-glycero-3-phosphoethanolamine (n-C14:1) + ATP + Tetradecenoate (n-C14:1) → AMP + Phosphatidylethanolamine (ditetradec-7-enoyl, n-C14:1) + Diphosphate in the cytosol. 2-acyl-glycerophospho-ethanolamine acyltransferase (n-C14:1), no gene assigned.
- H+ + Palmitoyl-ACP (n-C16:0ACP) + Phosphate → Acyl carrier protein + Hexadecanoyl-phosphate (n-C16:0) in the cytosol. Acyl-(acyl carrier protein):phosphate acyltransferase (C16:0), encoded by WP_075073883.1.
- H2O + Hexadecanoyl-phosphate (n-C16:0) → 2 H+ + Hexadecanoate (n-C16:0) + Phosphate in the cytosol. Acylphosphatase (C16:0), no gene assigned.
- 2-Acyl-sn-glycero-3-phosphoglycerol (n-C16:0) + ATP + Hexadecanoate (n-C16:0) → AMP + Phosphatidylglycerol (dihexadecanoyl, n-C16:0) + Diphosphate in the cytosol. 2-acyl-glycerophospho-glycerol acyltransferase (n-C16:0), no gene assigned.
- H+ + Cis-hexadec-9-enoyl-[acyl-carrier protein] (n-C16:1) + Phosphate → Acyl carrier protein + Hexadecanoyl-phosphate (n-C16:1) in the cytosol. Acyl-(acyl carrier protein):phosphate acyltransferase (C16:1), encoded by WP_075073883.1.
- H2O + Hexadecanoyl-phosphate (n-C16:1) → 2 H+ + Hexadecenoate (n-C16:1) + Phosphate in the cytosol. Acylphosphatase (C16:1), no gene assigned.
- 2-Acyl-sn-glycero-3-phosphoethanolamine (n-C16:1) + ATP + Hexadecenoate (n-C16:1) → AMP + Phosphatidylethanolamine (dihexadec-9enoyl, n-C16:1) + Diphosphate in the cytosol. 2-acyl-glycerophospho-ethanolamine acyltransferase (n-C16:1), no gene assigned.
- H+ + Octadecanoyl-ACP (n-C18:0ACP) + Phosphate → Acyl carrier protein + Octadecanoyl-phosphate (n-C18:0) in the cytosol. Acyl-(acyl carrier protein):phosphate acyltransferase (C18:0), encoded by WP_075073883.1.
- H2O + Octadecanoyl-phosphate (n-C18:0) → 2 H+ + Octadecanoate (n-C18:0) + Phosphate in the cytosol. Acylphosphatase (C18:0), no gene assigned.
- 2-Acyl-sn-glycero-3-phosphoglycerol (n-C18:0) + ATP + Octadecanoate (n-C18:0) → AMP + Phosphatidylglycerol (dioctadecanoyl, n-C18:0) + Diphosphate in the cytosol. 2-acyl-glycerophospho-glycerol acyltransferase (n-C18:0), no gene assigned.
- H+ + Cis-octadec-11-enoyl-[acyl-carrier protein] (n-C18:1) + Phosphate → Acyl carrier protein + Octadecanoyl-phosphate (n-C18:1) in the cytosol. Acyl-(acyl carrier protein):phosphate acyltransferase (C18:1), encoded by WP_075073883.1.
- H2O + Octadecanoyl-phosphate (n-C18:1) → 2 H+ + Octadecenoate (n-C18:1) + Phosphate in the cytosol. Acylphosphatase (C18:1), no gene assigned.
- 2-Acyl-sn-glycero-3-phosphoethanolamine (n-C18:1) + ATP + Octadecenoate (n-C18:1) → AMP + Phosphatidylethanolamine (dioctadec-11-enoyl, n-C18:1) + Diphosphate in the cytosol. 2-acyl-glycerophospho-ethanolamine acyltransferase (n-C18:1), no gene assigned.
- Acetol + H+ + NADH → (R)-Propane-1,2-diol + NAD+ in the cytosol. Aldose reductase (acetol), no gene assigned.
- 1,2-Diacyl-sn-glycerol (ditetradecanoyl, n-C14:0) + ATP → ADP + H+ + 1,2-ditetradecanoyl-sn-glycerol 3-phosphate in the cytosol. Diacylglycerol kinase (n-C14:0), encoded by WP_075073954.1.
- 1,2-Diacyl-sn-glycerol (ditetradec-7-enoyl, n-C14:1) + ATP → ADP + H+ + 1,2-ditetradec-7-enoyl-sn-glycerol 3-phosphate in the cytosol. Diacylglycerol kinase (n-C14:1), encoded by WP_075073954.1.
- CTP + H+ + 1,2-ditetradec-7-enoyl-sn-glycerol 3-phosphate → CDP-1,2-ditetradec-7-enoylglycerol + Diphosphate in the cytosol. CDP-diacylglycerol synthetase (n-C14:1) (EC 2.7.7.41), encoded by WP_075074606.1.
- CDP-1,2-ditetradec-7-enoylglycerol + Glycerol 3-phosphate → CMP + H+ + Phosphatidylglycerophosphate (ditetradec-7-enoyl, n-C14:1) in the cytosol. Phosphatidylglycerol synthase (n-C14:1), no gene assigned.
- H2O + Phosphatidylglycerophosphate (ditetradec-7-enoyl, n-C14:1) → Phosphatidylglycerol (ditetradec-7-enoyl, n-C14:1) + Phosphate in the cytosol. Phosphatidylglycerol phosphate phosphatase (n-C14:1), no gene assigned.
- 1,2-Diacyl-sn-glycerol (dihexadec-9-enoyl, n-C16:1) + ATP → ADP + H+ + 1,2-dihexadec-9-enoyl-sn-glycerol 3-phosphate in the cytosol. Diacylglycerol kinase (n-C16:1), encoded by WP_075073954.1.
- 1,2-Diacyl-sn-glycerol (dioctadecanoyl, n-C18:0) + ATP → ADP + H+ + 1,2-dioctadecanoyl-sn-glycerol 3-phosphate in the cytosol. Diacylglycerol kinase (n-C18:0), encoded by WP_075073954.1.
- CTP + H+ + 1,2-dioctadecanoyl-sn-glycerol 3-phosphate → CDP-1,2-dioctadecanoylglycerol + Diphosphate in the cytosol. CDP-diacylglycerol synthetase (n-C18:0) (EC 2.7.7.41), encoded by WP_075074606.1.
- CDP-1,2-dioctadecanoylglycerol + L-Serine → CMP + H+ + Phosphatidylserine (dioctadecanoyl, n-C18:0) in the cytosol. Phosphatidylserine syntase (n-C18:0) (EC 2.7.8.8), no gene assigned.
- H+ + Phosphatidylserine (dioctadecanoyl, n-C18:0) → CO2 + Phosphatidylethanolamine (dioctadecanoyl, n-C18:0) in the cytosol. Phosphatidylserine decarboxylase (n-C18:0) (EC 4.1.1.65), no gene assigned.
- 1,2-Diacyl-sn-glycerol (dioctadec-11-enoyl, n-C18:1) + ATP → ADP + H+ + 1,2-dioctadec-11-enoyl-sn-glycerol 3-phosphate in the cytosol. Diacylglycerol kinase (n-C18:1), encoded by WP_075073954.1.
- 2-dodecanoyl-sn-glycerol 3-phosphate + H2O → Dodecanoate (n-C12:0) + Glycerol 3-phosphate + 2 H+ in the cytosol. Lysophospholipase L2 (2-acylglycerophosphotidate, n-C12:0) (EC 3.1.1.5), no gene assigned.
- 2-Acyl-sn-glycero-3-phosphoethanolamine (n-C12:0) + ATP + Dodecanoate (n-C12:0) → AMP + Phosphatidylethanolamine (didodecanoyl, n-C12:0) + Diphosphate in the cytosol. 2-acyl-glycerophospho-ethanolamine acyltransferase (n-C12:0), no gene assigned.
- Glycerol 3-phosphate + Palmitoyl-ACP (n-C16:0ACP) → 1-hexadecanoyl-sn-glycerol 3-phosphate + Acyl carrier protein in the cytosol. Glycerol-3-phosphate acyltransferase (C16:0) (EC 2.3.1.15), encoded by WP_075073393.1.
- 1-hexadecanoyl-sn-glycerol 3-phosphate + Palmitoyl-ACP (n-C16:0ACP) → Acyl carrier protein + 1,2-dihexadecanoyl-sn-glycerol 3-phosphate in the cytosol. 1-hexadecanoyl-sn-glycerol 3-phosphate O-acyltransferase (n-C16:0) (EC 2.3.1.51), encoded by WP_075072406.1 or WP_075072450.1.
- CTP + H+ + 1,2-dihexadecanoyl-sn-glycerol 3-phosphate → CDP-1,2-dihexadecanoylglycerol + Diphosphate in the cytosol. CDP-diacylglycerol synthetase (n-C16:0) (EC 2.7.7.41), encoded by WP_075074606.1.
- CDP-1,2-dihexadecanoylglycerol + Myo-Inositol → CMP + H+ + Phosphatidyl 1D myo inositol in the cytosol. CDPPT160, encoded by WP_083522596.1.
- CDP-1,2-dihexadecanoylglycerol + L-Serine → CMP + H+ + Phosphatidylserine (dihexadecanoyl, n-C16:0) in the cytosol. Phosphatidylserine syntase (n-C16:0) (EC 2.7.8.8), no gene assigned.
- H+ + Phosphatidylserine (dihexadecanoyl, n-C16:0) → CO2 + Phosphatidylethanolamine (dihexadecanoyl, n-C16:0) in the cytosol. Phosphatidylserine decarboxylase (n-C16:0) (EC 4.1.1.65), no gene assigned.
- H2O + 1,2-dihexadecanoyl-sn-glycerol 3-phosphate → 1,2-Diacyl-sn-glycerol (dihexadecanoyl, n-C16:0) + Phosphate in the cytosol. Phosphatidate phosphatase (n-C16:0) (EC 3.1.3.4), encoded by WP_075072188.1.
- 1,2-Diacyl-sn-glycerol (dihexadecanoyl, n-C16:0) + ATP → ADP + H+ + 1,2-dihexadecanoyl-sn-glycerol 3-phosphate in the cytosol. Diacylglycerol kinase (n-C16:0) (EC 2.7.1.107), encoded by WP_075073954.1.
- Glycerol 3-phosphate + Cis-hexadec-9-enoyl-[acyl-carrier protein] (n-C16:1) → 1-hexadec-9-enoyl-sn-glycerol 3-phosphate + Acyl carrier protein in the cytosol. Glycerol-3-phosphate acyltransferase (C16:1) (EC 2.3.1.15), encoded by WP_075073393.1.
- 1-hexadec-9-enoyl-sn-glycerol 3-phosphate + Cis-hexadec-9-enoyl-[acyl-carrier protein] (n-C16:1) → Acyl carrier protein + 1,2-dihexadec-9-enoyl-sn-glycerol 3-phosphate in the cytosol. 1-hexadec-7-enoyl-sn-glycerol 3-phosphate O-acyltransferase (n-C16:1) (EC 2.3.1.51), encoded by WP_075072406.1.
- Glycerol 3-phosphate + Octadecanoyl-ACP (n-C18:0ACP) → 1-octadecanoyl-sn-glycerol 3-phosphate + Acyl carrier protein in the cytosol. Glycerol-3-phosphate acyltransferase (C18:0) (EC 2.3.1.15), encoded by WP_075073393.1.
- 1-octadecanoyl-sn-glycerol 3-phosphate + Octadecanoyl-ACP (n-C18:0ACP) → Acyl carrier protein + 1,2-dioctadecanoyl-sn-glycerol 3-phosphate in the cytosol. 1-octadecanoyl-sn-glycerol 3-phosphate O-acyltransferase (n-C18:0) (EC 2.3.1.51), encoded by WP_075072406.1.
- Glycerol 3-phosphate + Cis-octadec-11-enoyl-[acyl-carrier protein] (n-C18:1) → 1-octadec-11-enoyl-sn-glycerol 3-phosphate + Acyl carrier protein in the cytosol. Glycerol-3-phosphate acyltransferase (C18:1) (EC 2.3.1.15), encoded by WP_075073393.1.
- 1-octadec-11-enoyl-sn-glycerol 3-phosphate + Cis-octadec-11-enoyl-[acyl-carrier protein] (n-C18:1) → Acyl carrier protein + 1,2-dioctadec-11-enoyl-sn-glycerol 3-phosphate in the cytosol. 1-octadec-7-enoyl-sn-glycerol 3-phosphate O-acyltransferase (n-C18:1) (EC 2.3.1.51), encoded by WP_075072406.1.
- Glycerol 3-phosphate + NAD+ ⇌ Dihydroxyacetone phosphate + H+ + NADH in the cytosol. Glycerol-3-phosphate dehydrogenase (NAD) (EC 1.1.1.94), encoded by WP_075075358.1.
- Glycerol 3-phosphate + Menaquinone 7 → Dihydroxyacetone phosphate + Menaquinol 7 in the cytosol. Glycerol 3 phosphate dehydrogenase  menaquinone 7, encoded by WP_075072717.1.
- 2-tetradecanoyl-sn-glycerol 3-phosphate + H2O → Glycerol 3-phosphate + 2 H+ + Tetradecanoate (n-C14:0) in the cytosol. Lysophospholipase L2 (2-acylglycerophosphotidate, n-C14:0) (EC 3.1.1.5), no gene assigned.
- 2-Acyl-sn-glycero-3-phosphoethanolamine (n-C14:0) + ATP + Tetradecanoate (n-C14:0) → AMP + Phosphatidylethanolamine (ditetradecanoyl, n-C14:0) + Diphosphate in the cytosol. 2-acyl-glycerophospho-ethanolamine acyltransferase (n-C14:0), no gene assigned.
- 2-hexadec-9-enoyl-sn-glycerol 3-phosphate + H2O → Glycerol 3-phosphate + 2 H+ + Hexadecenoate (n-C16:1) in the cytosol. Lysophospholipase L2 (2-acylglycerophosphotidate, n-C16:1), no gene assigned.
- 2-octadec-11-enoyl-sn-glycerol 3-phosphate + H2O → Glycerol 3-phosphate + 2 H+ + Octadecenoate (n-C18:1) in the cytosol. Lysophospholipase L2 (2-acylglycerophosphotidate, n-C18:1), no gene assigned.
- 2-Acyl-sn-glycero-3-phosphoethanolamine (n-C16:0) + H2O → Sn-Glycero-3-phosphoethanolamine + H+ + Hexadecanoate (n-C16:0) in the cytosol. Lysophospholipase L2 (2-acylglycerophosphoethanolamine, n-C16:0) (EC 3.1.1.5), encoded by WP_083522503.1.
- Sn-Glycero-3-phosphoethanolamine + H2O → Ethanolamine + Glycerol 3-phosphate + H+ in the cytosol. Glycerophosphodiester phosphodiesterase (Glycerophosphoethanolamine) (EC 3.1.4.46), encoded by WP_075072844.1 or WP_075073506.1.
- 2-Acyl-sn-glycero-3-phosphoethanolamine (n-C18:0) + H2O → Sn-Glycero-3-phosphoethanolamine + H+ + Octadecanoate (n-C18:0) in the cytosol. Lysophospholipase L2 (2-acylglycerophosphoethanolamine, n-C18:0) (EC 3.1.1.5), encoded by WP_083522503.1.
- H2O + 1,2-ditetradecanoyl-sn-glycerol 3-phosphate → 1,2-Diacyl-sn-glycerol (ditetradecanoyl, n-C14:0) + Phosphate in the periplasm. Phosphatidate phosphatase (periplasmic, n-C14:0), no gene assigned.
- H2O + 1,2-dihexadec-9-enoyl-sn-glycerol 3-phosphate → 1,2-Diacyl-sn-glycerol (dihexadec-9-enoyl, n-C16:1) + Phosphate in the periplasm. Phosphatidate phosphatase (periplasmic, n-C16:1), no gene assigned.
- H2O + 1,2-dioctadecanoyl-sn-glycerol 3-phosphate → 1,2-Diacyl-sn-glycerol (dioctadecanoyl, n-C18:0) + Phosphate in the periplasm. Phosphatidate phosphatase (periplasmic, n-C18:0), no gene assigned.
- H2O + 1,2-dioctadec-11-enoyl-sn-glycerol 3-phosphate → 1,2-Diacyl-sn-glycerol (dioctadec-11-enoyl, n-C18:1) + Phosphate in the periplasm. Phosphatidate phosphatase (periplasmic, n-C18:1), no gene assigned.
- H2O + 1,2-didodecanoyl-sn-glycerol 3-phosphate → 2-dodecanoyl-sn-glycerol 3-phosphate + Dodecanoate (n-C12:0) in the periplasm. Phospholipase A1 (phosphatidate, n-C12:0) (periplasm) (EC 3.1.1.32), no gene assigned.
- H2O + 1,2-ditetradecanoyl-sn-glycerol 3-phosphate → 2-tetradecanoyl-sn-glycerol 3-phosphate + Tetradecanoate (n-C14:0) in the periplasm. Phospholipase A1 (phosphatidate, n-C14:0) (periplasm) (EC 3.1.1.32), no gene assigned.
- H2O + 1,2-dihexadec-9-enoyl-sn-glycerol 3-phosphate → 2-hexadec-9-enoyl-sn-glycerol 3-phosphate + Hexadecenoate (n-C16:1) in the periplasm. Phospholipase A1 (phosphatidate, n-C16:1) (periplasm), no gene assigned.
- H2O + 1,2-dioctadec-11-enoyl-sn-glycerol 3-phosphate → 2-octadec-11-enoyl-sn-glycerol 3-phosphate + Octadecenoate (n-C18:1) in the periplasm. Phospholipase A1 (phosphatidate, n-C18:1) (periplasm), no gene assigned.
- H2O + Phosphatidylethanolamine (didodecanoyl, n-C12:0) → 2-Acyl-sn-glycero-3-phosphoethanolamine (n-C12:0) + Dodecanoate (n-C12:0) + H+ in the periplasm. Phospholipase A1 (phosphatidylethanolamine, n-C12:0) (periplasm), no gene assigned.
- H2O + Phosphatidylethanolamine (ditetradecanoyl, n-C14:0) → 2-Acyl-sn-glycero-3-phosphoethanolamine (n-C14:0) + H+ + Tetradecanoate (n-C14:0) in the periplasm. Phospholipase A1 (phosphatidylethanolamine, n-C14:0) (periplasm), no gene assigned.
- H2O + Phosphatidylethanolamine (ditetradec-7-enoyl, n-C14:1) → 2-Acyl-sn-glycero-3-phosphoethanolamine (n-C14:1) + H+ + Tetradecenoate (n-C14:1) in the periplasm. Phospholipase A1 (phosphatidylethanolamine, n-C14:1) (periplasm), no gene assigned.
- H2O + Phosphatidylethanolamine (dihexadecanoyl, n-C16:0) → 2-Acyl-sn-glycero-3-phosphoethanolamine (n-C16:0) + H+ + Hexadecanoate (n-C16:0) in the periplasm. Phospholipase A1 (phosphatidylethanolamine, n-C16:0) (periplasm) (EC 3.1.1.32), no gene assigned.
- H2O + Phosphatidylethanolamine (dihexadec-9enoyl, n-C16:1) → 2-Acyl-sn-glycero-3-phosphoethanolamine (n-C16:1) + H+ + Hexadecenoate (n-C16:1) in the periplasm. Phospholipase A1 (phosphatidylethanolamine, n-C16:1) (periplasm), no gene assigned.
- H2O + Phosphatidylethanolamine (dioctadecanoyl, n-C18:0) → 2-Acyl-sn-glycero-3-phosphoethanolamine (n-C18:0) + H+ + Octadecanoate (n-C18:0) in the periplasm. Phospholipase A1 (phosphatidylethanolamine, n-C18:0) (periplasm) (EC 3.1.1.32), no gene assigned.
- H2O + Phosphatidylethanolamine (dioctadec-11-enoyl, n-C18:1) → 2-Acyl-sn-glycero-3-phosphoethanolamine (n-C18:1) + H+ + Octadecenoate (n-C18:1) in the periplasm. Phospholipase A1 (phosphatidylethanolamine, n-C18:1) (periplasm), no gene assigned.
- H2O + Phosphatidylglycerol (dihexadecanoyl, n-C16:0) → 2-Acyl-sn-glycero-3-phosphoglycerol (n-C16:0) + H+ + Hexadecanoate (n-C16:0) in the periplasm. Phospholipase A1 (phosphatidylglycerol, n-C16:0) (periplasm), no gene assigned.
- H2O + Phosphatidylglycerol (dioctadecanoyl, n-C18:0) → 2-Acyl-sn-glycero-3-phosphoglycerol (n-C18:0) + H+ + Octadecanoate (n-C18:0) in the periplasm. Phospholipase A1 (phosphatidylglycerol, n-C18:0) (periplasm), no gene assigned.
- 5 H+ + 3 NADH + Sulfite → 3 H2O + Hydrogen sulfide + 3 NAD+ in the cytosol. Sulfite reductase, no gene assigned.
- Cardiolipin (tetratetradec-7-enoyl, n-C14:1) + H2O → H+ + 1,2-ditetradec-7-enoyl-sn-glycerol 3-phosphate + Phosphatidylglycerol (ditetradec-7-enoyl, n-C14:1) in the periplasm. Cardiolipin hydrolase (periplasm, n-C14:1), no gene assigned.
- H2O + 1,2-ditetradec-7-enoyl-sn-glycerol 3-phosphate → 1,2-Diacyl-sn-glycerol (ditetradec-7-enoyl, n-C14:1) + Phosphate in the periplasm. Phosphatidate phosphatase (periplasmic, n-C14:1), no gene assigned.
- 2 Phosphatidylglycerol (ditetradec-7-enoyl, n-C14:1) ⇌ Cardiolipin (tetratetradec-7-enoyl, n-C14:1) + Glycerol in the periplasm. Cardiolipin synthase (periplasmic, n-C14:1), no gene assigned.

Genes: WP_075073883.1, WP_075072406.1, WP_075072450.1, WP_083522596.1, WP_075073954.1, WP_075074606.1, WP_075073393.1, WP_075075358.1, WP_075072717.1, WP_075072844.1, WP_075073506.1, WP_083522503.1, WP_075072188.1

Subsystem: Glycerophospholipid metabolism